L-tryptophan biosynthesis in Microbispora triticiradicis

Class: Amino-acid biosynthesis. Proteins placed by automatic annotation (unreviewed entries).

Sub-pathway: L-tryptophan from chorismate
Step 1 of 5: anthranilate synthase (EC 4.1.3.27). Genes: FED44_12965 (A0A5R8Z4P9)
  chorismate + L-glutamine = anthranilate + pyruvate + L-glutamate + H(+) [RHEA:21732]
Step 2 of 5: anthranilate phosphoribosyltransferase (EC 2.4.2.18). Genes: trpD (FED44_30580, A0A5R8YJZ3)
  N-(5-phospho-beta-D-ribosyl)anthranilate + diphosphate = 5-phospho-alpha-D-ribose 1-diphosphate + anthranilate [RHEA:11768]
Step 4 of 5: indole-3-glycerol-phosphate synthase (EC 4.1.1.48). Genes: trpC (FED44_25765, A0A5R8YNS1)
  1-(2-carboxyphenylamino)-1-deoxy-D-ribulose 5-phosphate + H(+) = (1S,2R)-1-C-(indol-3-yl)glycerol 3-phosphate + CO2 + H2O [RHEA:23476]
Step 5 of 5: tryptophan synthase (EC 4.2.1.20). Genes: trpB (FED44_25770, A0A5R8YNS2), trpA (FED44_25775, A0A5R8YP37), trpB (FED44_22725, A0A5R8YRS8), trpA (FED44_12265, A0A5R8Z520), trpB (FED44_12260, A0A5R8Z5X8)
  (1S,2R)-1-C-(indol-3-yl)glycerol 3-phosphate + L-serine = D-glyceraldehyde 3-phosphate + L-tryptophan + H2O [RHEA:10532]
